A KEGG organism pathway
Organism: Nitrosococcus wardiae (Prokaryotes > Bacteria > other Gammaproteobacteria > Nitrosococcus)
Derived from the reference map by orthology, which does not show that the pathway is active here.

## Reactions
  D-Glucose 1-phosphate => dTDP-glucose. dTTP + D-Glucose 1-phosphate <=> Diphosphate + dTDP-glucose (R02328, EC 2.7.7.24). Catalysed by glucose-1-phosphate thymidylyltransferase: rfbA (E3U44_08430).
  dTDP-glucose => dTDP-4-oxo-6-deoxy-D-glucose. dTDP-glucose <=> dTDP-4-oxo-6-deoxy-D-glucose + H2O (R06513, EC 4.2.1.46). Catalysed by dTDP-glucose 4,6-dehydratase: rfbB (E3U44_08425).

This pathway is Acarbose and validamycin biosynthesis - Nitrosococcus wardiae.
KEGG pathway nwr00525
Class: Metabolism > Biosynthesis of other secondary metabolites
